Secondary metabolism > terpenoids > carotenoid biosynthesis
Physcomitrium patens, MapMan bin assignment (PLAZA 5.0)

Identifier: 9.1.6
Parent bin: Secondary metabolism > terpenoids
Child terms with annotated genes: Secondary metabolism > terpenoids > carotenoid biosynthesis > carotenes (15); Secondary metabolism > terpenoids > carotenoid biosynthesis > xanthophylls (12); Secondary metabolism > terpenoids > carotenoid biosynthesis > apocarotenoids (6)

Secondary metabolism > terpenoids > carotenoid biosynthesis > carotenes (15):
LOC112292818 LOC112277797 LOC112274368 LOC112288918 LOC112286139 LOC112284858 LOC112294714 LOC112273112 LOC112275986 LOC112281404 LOC112288753 LOC112276694 LOC112294069 LOC112276781 LOC112280417

Secondary metabolism > terpenoids > carotenoid biosynthesis > xanthophylls (12):
LOC112273933, LOC112279974, LOC112280673, LOC112281394, LOC112282932, LOC112283348, LOC112289573, LOC112290057, LOC112291671, LOC112295550, LOC112295981, Pp3c4_13840

Secondary metabolism > terpenoids > carotenoid biosynthesis > apocarotenoids (6):
LOC112274349, LOC112295238, LOC112277457, LOC112275097, LOC112293041, Pp3c25_4810
